MapMan bin: Protein modification > glycosylation > N-linked glycosylation > dolichol-phosphate biosynthesis > polyprenol reductase (PPRD)
Species: Chara braunii
Database: MapMan bin assignment (PLAZA 5.0)
Identifier: 18.1.1.1.1
Parent bin: Protein modification > glycosylation > N-linked glycosylation > dolichol-phosphate biosynthesis

Genes assigned to this bin (1):
- CBR_g38102
